Regulon: Potri.005G168700 targets
Species: Populus trichocarpa
Database: PlantRegMap
Method: promoter scan with the factor's binding motif, no further support

Genes with the motif in their promoter (909):
Potri.001G002400, Potri.001G003000, Potri.001G007300, Potri.001G011800, Potri.001G016900, Potri.001G019500, Potri.001G021800, Potri.001G038600, Potri.001G042700, Potri.001G046800, Potri.001G051100, Potri.001G053800, Potri.001G056200, Potri.001G056400, Potri.001G065100, Potri.001G078100, Potri.001G083700, Potri.001G086500, Potri.001G090500, Potri.001G092100, Potri.001G094900, Potri.001G095100, Potri.001G096700, Potri.001G101300, Potri.001G107900,
Potri.001G108200, Potri.001G112300, Potri.001G113500, Potri.001G116700, Potri.001G129500, Potri.001G129700, Potri.001G133400, Potri.001G133800, Potri.001G135800, Potri.001G136500, Potri.001G137200, Potri.001G142100, Potri.001G146000, Potri.001G153200, Potri.001G164700, Potri.001G173300, Potri.001G176600, Potri.001G185500, Potri.001G186400, Potri.001G199900, Potri.001G206100, Potri.001G209000, Potri.001G210100, Potri.001G210900, Potri.001G212100,
Potri.001G213800, Potri.001G225200, Potri.001G231100, Potri.001G242300, Potri.001G246000, Potri.001G254800, Potri.001G273200, Potri.001G276200, Potri.001G277700, Potri.001G280200, Potri.001G281000, Potri.001G299000, Potri.001G308000, Potri.001G309000, Potri.001G322200, Potri.001G325100, Potri.001G332300, Potri.001G337900, Potri.001G338100, Potri.001G343700, Potri.001G350000, Potri.001G351900, Potri.001G355700, Potri.001G376300, Potri.001G378900,
Potri.001G385600, Potri.001G387000, Potri.001G391300, Potri.001G395700, Potri.001G401700, Potri.001G402500, Potri.001G408500, Potri.001G408600, Potri.001G409500, Potri.001G413500, Potri.001G420800, Potri.001G424900, Potri.001G425000, Potri.001G427100, Potri.001G432500, Potri.001G433600, Potri.001G443200, Potri.001G444900, Potri.001G447400, Potri.001G449100, Potri.001G451200, Potri.001G454600, Potri.001G457500, Potri.001G457800, Potri.001G463500,
Potri.002G006000, Potri.002G016100, Potri.002G019200, Potri.002G028800, Potri.002G032600, Potri.002G032700, Potri.002G038800, Potri.002G039500, Potri.002G040100, Potri.002G052700, Potri.002G055700, Potri.002G059400, Potri.002G063300, Potri.002G064700, Potri.002G069900, Potri.002G075100, Potri.002G077100, Potri.002G078600, Potri.002G083700, Potri.002G083800, Potri.002G086400, Potri.002G092100, Potri.002G094900, Potri.002G100900, Potri.002G110000,
Potri.002G111200, Potri.002G111900, Potri.002G114400, Potri.002G117100, Potri.002G122200, Potri.002G122400, Potri.002G123600, Potri.002G124400, Potri.002G132100, Potri.002G135100, Potri.002G138200, Potri.002G140200, Potri.002G148400, Potri.002G154500, Potri.002G155900, Potri.002G160200, Potri.002G165200, Potri.002G166800, Potri.002G180800, Potri.002G188200, Potri.002G194400, Potri.002G194600, Potri.002G197700, Potri.002G200400, Potri.002G208200,
Potri.002G209500, Potri.002G209600, Potri.002G211800, Potri.002G222300, Potri.002G224000, Potri.002G227800, Potri.002G228100, Potri.002G239700, Potri.002G245500, Potri.002G246300, Potri.002G247400, Potri.002G248400, Potri.002G252700, Potri.002G255200, Potri.002G256600, Potri.003G005500, Potri.003G007300, Potri.003G007800, Potri.003G009100, Potri.003G011200, Potri.003G011500, Potri.003G012400, Potri.003G012600, Potri.003G017100, Potri.003G023500,
Potri.003G025800, Potri.003G027400, Potri.003G049000, Potri.003G054900, Potri.003G058500, Potri.003G059200, Potri.003G059900, Potri.003G060900, Potri.003G066600, Potri.003G075400, Potri.003G082900, Potri.003G092200, Potri.003G100100, Potri.003G101300, Potri.003G102300, Potri.003G106500, Potri.003G123500, Potri.003G132500, Potri.003G133800, Potri.003G141100, Potri.003G141400, Potri.003G144900, Potri.003G146500, Potri.003G157600, Potri.003G166400,
Potri.003G169500, Potri.003G172400, Potri.003G175200, Potri.003G180900, Potri.003G182500, Potri.003G192700, Potri.003G194400, Potri.003G201000, Potri.003G201500, Potri.003G202500, Potri.003G207600, Potri.003G215700, Potri.003G220000, Potri.003G221400, Potri.004G001400, Potri.004G003100, Potri.004G003400, Potri.004G023300, Potri.004G025000, Potri.004G026100, Potri.004G027100, Potri.004G029000, Potri.004G032200, Potri.004G044900, Potri.004G045000,
Potri.004G049400, Potri.004G054200, Potri.004G057200, Potri.004G074100, Potri.004G074200, Potri.004G075100, Potri.004G078000, Potri.004G081000, Potri.004G102600, Potri.004G104300, Potri.004G127700, Potri.004G134900, Potri.004G136800, Potri.004G143200, Potri.004G149700, Potri.004G153100, Potri.004G154300, Potri.004G154400, Potri.004G159900, Potri.004G172500, Potri.004G174500, Potri.004G176200, Potri.004G178500, Potri.004G179700, Potri.004G182400,
Potri.004G187800, Potri.004G188600, Potri.004G189400, Potri.004G191300, Potri.004G197700, Potri.004G217800, Potri.004G219900, Potri.004G224700, Potri.004G228200, Potri.005G005000, Potri.005G007700, Potri.005G009000, Potri.005G009200, Potri.005G016300, Potri.005G017900, Potri.005G018000, Potri.005G019800, Potri.005G026500, Potri.005G026600, Potri.005G036300, Potri.005G041400, Potri.005G046100, Potri.005G052000, Potri.005G052100, Potri.005G062700,
Potri.005G065100, Potri.005G066400, Potri.005G071600, Potri.005G071700, Potri.005G073400, Potri.005G079200, Potri.005G080900, Potri.005G086100, Potri.005G086200, Potri.005G087200, Potri.005G092000, Potri.005G094100, Potri.005G096100, Potri.005G097700, Potri.005G099800, Potri.005G111600, Potri.005G115700, Potri.005G122200, Potri.005G124300, Potri.005G129300, Potri.005G132600, Potri.005G133200, Potri.005G139000, Potri.005G139800, Potri.005G141200,
Potri.005G142600, Potri.005G146400, Potri.005G153100, Potri.005G161900, Potri.005G166100, Potri.005G176900, Potri.005G180600, Potri.005G185100, Potri.005G196600, Potri.005G197700, Potri.005G206400, Potri.005G208400, Potri.005G210000, Potri.005G217100, Potri.005G227100, Potri.005G232700, Potri.005G237700, Potri.005G240000, Potri.005G243600, Potri.005G246300, Potri.005G253500, Potri.005G257000, Potri.005G257100, Potri.005G259100, Potri.006G002700,
Potri.006G003000, Potri.006G018500, Potri.006G018900, Potri.006G019700, Potri.006G021500, Potri.006G024700, Potri.006G032000, Potri.006G033200, Potri.006G036400, Potri.006G041300, Potri.006G041400, Potri.006G042600, Potri.006G049000, Potri.006G055700, Potri.006G073900, Potri.006G081900, Potri.006G082600, Potri.006G086500, Potri.006G088900, Potri.006G100800, Potri.006G101600, Potri.006G101700, Potri.006G102400, Potri.006G102700, Potri.006G103600,
Potri.006G108900, Potri.006G109000, Potri.006G112500, Potri.006G124500, Potri.006G128600, Potri.006G139800, Potri.006G139900, Potri.006G142800, Potri.006G157800, Potri.006G158700, Potri.006G160600, Potri.006G161700, Potri.006G163600, Potri.006G163700, Potri.006G166800, Potri.006G168300, Potri.006G188300, Potri.006G189300, Potri.006G197400, Potri.006G203300, Potri.006G205500, Potri.006G206300, Potri.006G217000, Potri.006G223900, Potri.006G225500,
Potri.006G228000, Potri.006G248400, Potri.006G253600, Potri.006G257500, Potri.006G257600, Potri.006G260600, Potri.006G266700, Potri.006G273500, Potri.006G280300, Potri.007G018500, Potri.007G020700, Potri.007G022500, Potri.007G022700, Potri.007G023800, Potri.007G027100, Potri.007G027400, Potri.007G027600, Potri.007G037800, Potri.007G037900, Potri.007G049500, Potri.007G055100, Potri.007G057100, Potri.007G061000, Potri.007G066100, Potri.007G066500,
Potri.007G075600, Potri.007G082600, Potri.007G085800, Potri.007G086500, Potri.007G091100, Potri.007G092100, Potri.007G106900, Potri.007G117900, Potri.007G124000, Potri.007G138700, Potri.007G142400, Potri.008G001600, Potri.008G001800, Potri.008G019600, Potri.008G024200, Potri.008G030400, Potri.008G046700, Potri.008G050700, Potri.008G053900, Potri.008G060100, Potri.008G060900, Potri.008G061100, Potri.008G062500, Potri.008G070700, Potri.008G075200,
Potri.008G076600, Potri.008G077600, Potri.008G080000, Potri.008G090800, Potri.008G092000, Potri.008G096900, Potri.008G109300, Potri.008G115600, Potri.008G118300, Potri.008G119900, Potri.008G120500, Potri.008G124700, Potri.008G132400, Potri.008G132700, Potri.008G134200, Potri.008G134500, Potri.008G134900, Potri.008G136600, Potri.008G139700, Potri.008G140900, Potri.008G158700, Potri.008G161100, Potri.008G165900, Potri.008G171500, Potri.008G172000,
Potri.008G178800, Potri.008G190500, Potri.008G193400, Potri.008G194000, Potri.008G202500, Potri.008G206500, Potri.008G210500, Potri.008G210600, Potri.008G210800, Potri.008G212100, Potri.008G212300, Potri.008G214700, Potri.008G218100, Potri.008G225700, Potri.009G012700, Potri.009G017400, Potri.009G019500, Potri.009G021300, Potri.009G024300, Potri.009G028500, Potri.009G029300, Potri.009G029600, Potri.009G029700, Potri.009G030300, Potri.009G032700,
Potri.009G034200, Potri.009G036500, Potri.009G040100, Potri.009G041900, Potri.009G045100, Potri.009G050000, Potri.009G051200, Potri.009G055600, Potri.009G064400, Potri.009G065700, Potri.009G067300, Potri.009G069200, Potri.009G074500, Potri.009G084900, Potri.009G092900, Potri.009G093200, Potri.009G094200, Potri.009G096100, Potri.009G105300, Potri.009G108700, Potri.009G121300, Potri.009G145300, Potri.009G146400, Potri.009G162400, Potri.009G162600,
Potri.009G166400, Potri.009G166600, Potri.009G167500, Potri.009G167600, Potri.009G170500, Potri.010G004000, Potri.010G010700, Potri.010G014600, Potri.010G019400, Potri.010G025500, Potri.010G035900, Potri.010G038400, Potri.010G042700, Potri.010G052100, Potri.010G055600, Potri.010G057600, Potri.010G068500, Potri.010G073000, Potri.010G073100, Potri.010G091200, Potri.010G094600, Potri.010G113200, Potri.010G118500, Potri.010G120400, Potri.010G127300,
Potri.010G130900, Potri.010G132400, Potri.010G144700, Potri.010G146000, Potri.010G146200, Potri.010G148500, Potri.010G152200, Potri.010G155500, Potri.010G156900, Potri.010G159300, Potri.010G167700, Potri.010G169800, Potri.010G170500, Potri.010G171500, Potri.010G200700, Potri.010G205200, Potri.010G208300, Potri.010G215700, Potri.010G215900, Potri.010G216000, Potri.010G217000, Potri.010G217600, Potri.010G221400, Potri.010G221600, Potri.010G221800,
Potri.010G225600, Potri.010G226800, Potri.010G228900, Potri.010G231000, Potri.010G234300, Potri.010G236600, Potri.010G238900, Potri.010G240900, Potri.010G241800, Potri.010G242000, Potri.010G251800, Potri.011G011800, Potri.011G015900, Potri.011G017200, Potri.011G024200, Potri.011G043600, Potri.011G046400, Potri.011G048800, Potri.011G060500, Potri.011G068000, Potri.011G070500, Potri.011G075200, Potri.011G096700, Potri.011G104700, Potri.011G110600,
Potri.011G118000, Potri.011G125500, Potri.011G134100, Potri.011G141100, Potri.011G145300, Potri.011G150100, Potri.011G150400, Potri.011G164200, Potri.012G003700, Potri.012G006100, Potri.012G010400, Potri.012G012200, Potri.012G019600, Potri.012G028100, Potri.012G032500, Potri.012G039900, Potri.012G044100, Potri.012G047600, Potri.012G048600, Potri.012G056600, Potri.012G061500, Potri.012G064600, Potri.012G072400, Potri.012G078200, Potri.012G079100,
Potri.012G084300, Potri.012G084500, Potri.012G088400, Potri.012G092900, Potri.012G094500, Potri.012G094600, Potri.012G098300, Potri.012G102100, Potri.012G108700, Potri.012G109600, Potri.012G112400, Potri.012G116400, Potri.012G116500, Potri.012G118700, Potri.012G127000, Potri.012G130100, Potri.012G131600, Potri.012G132100, Potri.012G142200, Potri.013G004100, Potri.013G014900, Potri.013G015600, Potri.013G016100, Potri.013G027700, Potri.013G030600,
Potri.013G050600, Potri.013G051100, Potri.013G051700, Potri.013G059000, Potri.013G059100, Potri.013G059300, Potri.013G062400, Potri.013G067100, Potri.013G075900, Potri.013G080800, Potri.013G093100, Potri.013G095600, Potri.013G103800, Potri.013G106500, Potri.013G107100, Potri.013G109700, Potri.013G109900, Potri.013G110300, Potri.013G122800, Potri.013G126700, Potri.013G133100, Potri.013G147700, Potri.013G153500, Potri.014G004500, Potri.014G005100,
Potri.014G013900, Potri.014G022000, Potri.014G033800, Potri.014G036000, Potri.014G040400, Potri.014G045000, Potri.014G046300, Potri.014G047700, Potri.014G049300, Potri.014G059600, Potri.014G063100, Potri.014G066900, Potri.014G074700, Potri.014G076900, Potri.014G078700, Potri.014G081100, Potri.014G087400, Potri.014G088600, Potri.014G092100, Potri.014G093200, Potri.014G097100, Potri.014G101700, Potri.014G118100, Potri.014G121100, Potri.014G124800,
Potri.014G128400, Potri.014G134500, Potri.014G134800, Potri.014G147400, Potri.014G152100, Potri.014G155800, Potri.014G162600, Potri.014G168800, Potri.014G171800, Potri.014G173400, Potri.014G174400, Potri.014G184700, Potri.014G185600, Potri.014G185900, Potri.015G003900, Potri.015G004500, Potri.015G005000, Potri.015G020500, Potri.015G021200, Potri.015G023400, Potri.015G023800, Potri.015G029100, Potri.015G037500, Potri.015G041100, Potri.015G041200,
Potri.015G046700, Potri.015G048200, Potri.015G062900, Potri.015G066100, Potri.015G066500, Potri.015G068900, Potri.015G069100, Potri.015G074500, Potri.015G074800, Potri.015G078300, Potri.015G080700, Potri.015G082900, Potri.015G087200, Potri.015G087900, Potri.015G091900, Potri.015G096900, Potri.015G099200, Potri.015G104600, Potri.015G105600, Potri.015G115500, Potri.015G118100, Potri.015G122800, Potri.015G124200, Potri.015G128200, Potri.015G128700,
Potri.015G129700, Potri.015G131100, Potri.016G011900, Potri.016G012000, Potri.016G015700, Potri.016G015800, Potri.016G017400, Potri.016G019400, Potri.016G025500, Potri.016G028600, Potri.016G041600, Potri.016G052200, Potri.016G054300, Potri.016G059800, Potri.016G068500, Potri.016G069100, Potri.016G070100, Potri.016G070400, Potri.016G071900, Potri.016G076300, Potri.016G076600, Potri.016G076700, Potri.016G076900, Potri.016G080600, Potri.016G080800,
Potri.016G081900, Potri.016G103800, Potri.016G104100, Potri.016G105300, Potri.016G106200, Potri.016G108900, Potri.017G000300, Potri.017G012100, Potri.017G039200, Potri.017G052100, Potri.017G052200, Potri.017G052400, Potri.017G056600, Potri.017G056700, Potri.017G059400, Potri.017G069000, Potri.017G070800, Potri.017G077400, Potri.017G083500, Potri.017G086700, Potri.017G092000, Potri.017G096900, Potri.017G097400, Potri.017G098500, Potri.017G107800,
Potri.017G115000, Potri.017G115100, Potri.017G119900, Potri.017G127500, Potri.017G133500, Potri.017G136500, Potri.017G137000, Potri.017G138400, Potri.017G140300, Potri.017G146800, Potri.018G000700, Potri.018G001000, Potri.018G006300, Potri.018G015000, Potri.018G019400, Potri.018G019900, Potri.018G031200, Potri.018G035300, Potri.018G036700, Potri.018G038700, Potri.018G041200, Potri.018G045800, Potri.018G047800, Potri.018G052200, Potri.018G057800,
Potri.018G065600, Potri.018G067200, Potri.018G071700, Potri.018G071900, Potri.018G073600, Potri.018G073900, Potri.018G075800, Potri.018G079800, Potri.018G082500, Potri.018G082700, Potri.018G091000, Potri.018G094900, Potri.018G101700, Potri.018G105900, Potri.018G113200, Potri.018G113600, Potri.018G119300, Potri.018G121700, Potri.018G122600, Potri.018G125400, Potri.018G141500, Potri.018G141600, Potri.018G143500, Potri.018G148400, Potri.018G152300,
Potri.019G002000, Potri.019G002200, Potri.019G003900, Potri.019G007400, Potri.019G008400, Potri.019G014400, Potri.019G018400, Potri.019G020700, Potri.019G020800, Potri.019G027000, Potri.019G029400, Potri.019G033300, Potri.019G035500, Potri.019G036300, Potri.019G036400, Potri.019G037000, Potri.019G038400, Potri.019G049900, Potri.019G050000, Potri.019G063000, Potri.019G069900, Potri.019G070200, Potri.019G081700, Potri.019G088700, Potri.019G089400,
Potri.019G094400, Potri.019G097700, Potri.019G097800, Potri.019G102200, Potri.019G102400, Potri.019G107100, Potri.019G114100, Potri.019G114300, Potri.019G114800, Potri.019G120300, Potri.019G128300, Potri.019G133200, Potri.T003500, Potri.T006200, Potri.T009300, Potri.T011200, Potri.T012500, Potri.T024200, Potri.T024600, Potri.T024800, Potri.T030100, Potri.T031800, Potri.T035400, Potri.T036100, Potri.T042600,
Potri.T043000, Potri.T061700, Potri.T071800, Potri.T077400, Potri.T078600, Potri.T087200, Potri.T089700, Potri.T113400, Potri.T116500, Potri.T125400, Potri.T128500, Potri.T129900, Potri.T131900, Potri.T139600, Potri.T142200, Potri.T143500, Potri.T146200, Potri.T146400, Potri.T150300, Potri.T150800, Potri.T151900, Potri.T155800, Potri.T157100, Potri.T159600, Potri.T160800,
Potri.T164600, Potri.T166500, Potri.T170300, Potri.T172200, Potri.T177800, Potri.T181200, Potri.T181800, Potri.T181900, Potri.T182100
